EMBL GEMs Lactobacillus xiangfangensis LMG 26013: Cofactor and Prosthetic Group Biosynthesis
Organism: Lactobacillus xiangfangensis LMG 26013
75 reactions and 57 genes.
The model file names no subsystems; reactions are grouped by the subsystem or pathway that their identifiers have in BiGG, VMH, KEGG or MetaCyc, so a group may be only a fragment of its pathway.

1. Acyl-carrier protein synthase, EC 2.7.8.7
   Apoprotein + CoA => Acyl carrier protein + H+ + Adenosine 3',5'-bisphosphate  (cytosol)
   Genes: WP_057706571.1

2. S-adenosylmethione:2-demthylmenaquinole methyltransferase (menaquinone 8), EC 2.1.1.163
   2-Demethylmenaquinol 8 + S-Adenosyl-L-methionine => S-Adenosyl-L-homocysteine + H+ + Menaquinol 8  (cytosol)
   Genes: WP_021357815.1

3. 3,4-Dihydroxy-2-butanone-4-phosphate synthase, EC 4.1.99.12
   D-Ribulose 5-phosphate => 3,4-dihydroxy-2-butanone 4-phosphate + Formate + H+  (cytosol)
   Genes: WP_057706009.1

4. Riboflavin synthase, EC 2.5.1.78
   4-(1-D-Ribitylamino)-5-aminouracil + 3,4-dihydroxy-2-butanone 4-phosphate => 6,7-Dimethyl-8-(1-D-ribityl)lumazine + 2 H2O + Phosphate  (cytosol)
   Genes: WP_057706008.1 or (WP_057706008.1 and WP_057706010.1)

5. Riboflavin synthase, EC 2.5.1.9
   2 6,7-Dimethyl-8-(1-D-ribityl)lumazine => 4-(1-D-Ribitylamino)-5-aminouracil + Riboflavin  (cytosol)
   Genes: WP_057706008.1 or (WP_057706008.1 and WP_057706010.1)

6. Riboflavin kinase, EC 2.7.1.26
   ATP + Riboflavin => ADP + FMN + H+  (cytosol)
   Genes: WP_057707281.1 or WP_057707546.1

7. FMN adenylyltransferase, EC 2.7.7.2
   ATP + FMN + H+ => FAD + Diphosphate  (cytosol)
   Genes: WP_057707281.1 or WP_057707546.1

8. FMN reductase, EC 1.5.1.42
   FMN + H+ + NADH => Reduced FMN + NAD+  (cytosol)
   Genes: WP_057706162.1 or WP_057706275.1

9. FMN reductase, EC 1.5.1.39
   FMN + H+ + NADPH => Reduced FMN + NADP+  (cytosol)
   Genes: WP_057706162.1 or WP_057706275.1

10. 1-hydroxy-2-methyl-2-(E)-butenyl 4-diphosphate reductase (dmpp), EC 1.17.1.2
   H+ + 1-hydroxy-2-methyl-2-(E)-butenyl 4-diphosphate + NADH => Dimethylallyl diphosphate + H2O + NAD+  (cytosol)
   Genes: WP_057707203.1

11. Dimethylallyltranstransferase, EC 2.5.1.1
   Dimethylallyl diphosphate + Isopentenyl diphosphate => Geranyl diphosphate + Diphosphate  (cytosol)
   Genes: WP_057707019.1

12. Geranyltranstransferase, EC 2.5.1.10
   Geranyl diphosphate + Isopentenyl diphosphate => Farnesyl diphosphate + Diphosphate  (cytosol)
   Genes: WP_057707019.1

13. Octaprenyl pyrophosphate synthase, EC 2.5.1.90
   Farnesyl diphosphate + 5 Isopentenyl diphosphate => All-trans-Octaprenyl diphosphate + 5 Diphosphate  (cytosol)

14. 1,4-dihydroxy-2-naphthoate octaprenyltransferase
   1,4-Dihydroxy-2-naphthoate + All-trans-Octaprenyl diphosphate => 2-Demethylmenaquinone 8 + CO2 + H+ + Diphosphate  (cytosol)
   Genes: WP_057705205.1

15. Isopentenyl-diphosphate D-isomerase, EC 5.3.3.2
   Isopentenyl diphosphate <=> Dimethylallyl diphosphate  (cytosol)
   Genes: WP_057707081.1

16. Erythrose 4-phosphate dehydrogenase, EC 1.2.1.72
   D-Erythrose 4-phosphate + H2O + NAD+ <=> 4-Phospho-D-erythronate + 2 H+ + NADH  (cytosol)

17. Erythronate 4-phosphate (4per) dehydrogenase, EC 1.1.1.290
   4-Phospho-D-erythronate + NAD+ <=> H+ + NADH + 2-Oxo-3-hydroxy-4-phosphobutanoate  (cytosol)

18. O-Phospho-4-hydroxy-L-threonine:2-oxoglutarate aminotransferase, EC 2.6.1.52
   L-Glutamate + 2-Oxo-3-hydroxy-4-phosphobutanoate <=> 2-Oxoglutarate + O-Phospho-4-hydroxy-L-threonine  (cytosol)
   Genes: WP_057706242.1

19. 4-Hydroxy-L-threonine synthase, EC 4.2.3.1
   H2O + O-Phospho-4-hydroxy-L-threonine => 4-Hydroxy-L-threonine + Phosphate  (cytosol)
   Genes: WP_057707381.1

20. 4-Hydroxy-L-threonine kinase, EC 2.7.1
   4-Hydroxy-L-threonine + ATP => ADP + H+ + O-Phospho-4-hydroxy-L-threonine  (cytosol)

21. Pyridoxine 5'-phosphate synthase
   1-deoxy-D-xylulose 5-phosphate + NAD+ + O-Phospho-4-hydroxy-L-threonine => CO2 + H+ + 2 H2O + NADH + Pyridoxine 5'-phosphate + Phosphate  (cytosol)

22. Pyridoxine 5-phosphate phosphatase, EC 3.1.3.74
   H2O + Pyridoxine 5'-phosphate => Phosphate + Pyridoxine  (cytosol)
   Genes: WP_057707582.1 or WP_057707965.1

23. Glutathione oxidoreductase, EC 1.8.1.7
   Oxidized glutathione + H+ + NADPH <=> 2 Reduced glutathione + NADP+  (cytosol)
   Genes: WP_057706484.1

24. Formaldehyde glutathione ligase (spontaneous), EC 4.4.1.22
   Formaldehyde + Reduced glutathione <=> Hydroxymethylglutathione  (cytosol)
   Genes: none (spontaneous)

25. Formaldehyde dehydrogenase, EC 1.1.1, 1.1.1.284
   Hydroxymethylglutathione + NAD+ <=> S-Formylglutathione + H+ + NADH  (cytosol)
   Genes: WP_057707163.1

26. S-Formylglutathione hydralase, EC 3.1.2.12
   S-Formylglutathione + H2O => Formate + Reduced glutathione + H+  (cytosol)
   Genes: WP_057705613.1 or WP_057706200.1

27. GTP cyclohydrolase I, EC 3.5.4.16
   GTP + H2O => 2-Amino-4-hydroxy-6-(erythro-1,2,3-trihydroxypropyl)dihydropteridine triphosphate + Formate + H+  (cytosol)
   Genes: WP_057705336.1

28. Dihydroneopterin triphosphate pyrophosphatase, EC 3.6.1.67
   2-Amino-4-hydroxy-6-(erythro-1,2,3-trihydroxypropyl)dihydropteridine triphosphate + H2O => Dihydroneopterin monophosphate + H+ + Diphosphate  (cytosol)
   Genes: WP_057705149.1 or WP_057706731.1 or WP_057707206.1

29. Dihydroneopterin monophosphate dephosphorylase, EC 3.6.1.-
   Dihydroneopterin monophosphate + H2O => Dihydroneopterin + Phosphate  (cytosol)
   Genes: WP_057707206.1

30. Dihydroneopterin aldolase reversible, EC 4.1.2.25
   Dihydroneopterin <=> 6-hydroxymethyl dihydropterin + Glycolaldehyde  (cytosol)

31. 6-hydroxymethyl-dihydropterin pyrophosphokinase, EC 2.7.6.3
   6-hydroxymethyl dihydropterin + ATP => 6-hydroxymethyl-dihydropterin pyrophosphate + AMP + H+  (cytosol)
   Genes: WP_057705335.1

32. Dihydropteroate synthase, EC 2.5.1.15
   4-Aminobenzoate + 6-hydroxymethyl-dihydropterin pyrophosphate => Dihydropteroate + Diphosphate  (cytosol)
   Genes: WP_057705339.1

33. Dihydrofolate synthase, EC 6.3.2.17
   ATP + Dihydropteroate + L-Glutamate => ADP + 7,8-Dihydrofolate + H+ + Phosphate  (cytosol)
   Genes: WP_057705337.1 or WP_057707663.1

34. Dihydrofolate reductase, EC 1.5.1.3
   7,8-Dihydrofolate + H+ + NADPH <=> NADP+ + 5,6,7,8-Tetrahydrofolate  (cytosol)
   Genes: WP_057705416.1 or WP_057707194.1

35. GTP cyclohydrolase II (25drapp), EC 3.5.4.25
   GTP + 3 H2O => 2,5-Diamino-6-(ribosylamino)-4-(3H)-pyrimidinone 5'-phosphate + Formate + 2 H+ + Diphosphate  (cytosol)
   Genes: WP_057706009.1

36. Diaminohydroxyphosphoribosylaminopryrimidine deaminase (25drapp), EC 3.5.4.26
   2,5-Diamino-6-(ribosylamino)-4-(3H)-pyrimidinone 5'-phosphate + H+ + H2O => 5-Amino-6-(5'-phosphoribosylamino)uracil + Ammonium  (cytosol)

37. 5-amino-6-(5-phosphoribosylamino)uracil reductase, EC 1.1.1.193
   5-Amino-6-(5'-phosphoribosylamino)uracil + H+ + NADPH => 5-Amino-6-(5'-phosphoribitylamino)uracil + NADP+  (cytosol)
   Genes: WP_057706011.1

38. Pyrimidine phosphatase, EC 3.1.3.-
   5-Amino-6-(5'-phosphoribitylamino)uracil + H2O => 4-(1-D-Ribitylamino)-5-aminouracil + Phosphate  (cytosol)

39. GTP diphosphokinase, EC 2.7.6.5
   ATP + GTP => AMP + Guanosine 3'-diphosphate 5'-triphosphate + H+  (cytosol)
   Genes: WP_057706708.1 or WP_057707258.1

40. Guanosine 3'-diphosphate 5'-triphosphate 3'-diphosphatase, EC 3.1.7.2
   Guanosine 3'-diphosphate 5'-triphosphate + H2O => GTP + Diphosphate  (cytosol)

41. Hydroxyethylthiazole kinase, EC 2.7.1.50
   4-Methyl-5-(2-hydroxyethyl)-thiazole + ATP => 4-Methyl-5-(2-phosphoethyl)-thiazole + ADP + H+  (cytosol)
   Genes: WP_057706190.1

42. Thiamine-phosphate diphosphorylase, EC 2.5.1.3
   2-Methyl-4-amino-5-hydroxymethylpyrimidine diphosphate + 4-Methyl-5-(2-phosphoethyl)-thiazole + H+ => Diphosphate + Thiamin monophosphate  (cytosol)
   Genes: WP_057706191.1 or WP_057706192.1

43. Thiamine-phosphate kinase, EC 2.7.4.16
   ATP + Thiamin monophosphate => ADP + Thiamine diphosphate  (cytosol)

44. Acidphosphatase, EC 3.1.3.2
   2 H2O + Thiamine diphosphate => H+ + 2 Phosphate + Thiamin  (cytosol)

45. Hydroxymethylpyrimidine kinase (ATP), EC 2.7.1.49
   4-Amino-5-hydroxymethyl-2-methylpyrimidine + ATP => 4-Amino-2-methyl-5-phosphomethylpyrimidine + ADP + H+  (cytosol)
   Genes: WP_057706191.1 or WP_057706759.1

46. Phosphomethylpyrimidine kinase, EC 2.7.4.7
   4-Amino-2-methyl-5-phosphomethylpyrimidine + ATP => 2-Methyl-4-amino-5-hydroxymethylpyrimidine diphosphate + ADP  (cytosol)
   Genes: WP_057706191.1 or WP_057706759.1

47. 2-Methyl-4-amino-5-hydroxymethylpyrimidine diphosphatase
   2-Methyl-4-amino-5-hydroxymethylpyrimidine diphosphate + H2O => 4-Amino-2-methyl-5-phosphomethylpyrimidine + H+ + Phosphate  (cytosol)
   Genes: WP_057707357.1

48. 1-hydroxy-2-methyl-2-(E)-butenyl 4-diphosphate reductase (ipdp), EC 1.17.1.2
   H+ + 1-hydroxy-2-methyl-2-(E)-butenyl 4-diphosphate + NADH => H2O + Isopentenyl diphosphate + NAD+  (cytosol)
   Genes: WP_057707203.1

49. 3-methyl-2-oxobutanoate hydroxymethyltransferase, EC 2.1.2.11
   3-Methyl-2-oxobutanoate + H2O + 5,10-Methylenetetrahydrofolate => 2-Dehydropantoate + 5,6,7,8-Tetrahydrofolate  (cytosol)

50. 2-dehydropantoate 2-reductase, EC 1.1.1.169
   2-Dehydropantoate + H+ + NADPH => NADP+ + (R)-Pantoate  (cytosol)
   Genes: WP_057707356.1 or WP_057707872.1

51. Pantothenate synthase, EC 6.3.2.1
   Beta-Alanine + ATP + (R)-Pantoate => AMP + H+ + (R)-Pantothenate + Diphosphate  (cytosol)

52. Pantothenate kinase, EC 2.7.1.33
   ATP + (R)-Pantothenate => D-4'-Phosphopantothenate + ADP + H+  (cytosol)
   Genes: WP_057706724.1

53. Phosphopantothenate-cysteine ligase, EC 6.3.2.5
   D-4'-Phosphopantothenate + CTP + L-Cysteine => N-((R)-4-Phosphopantothenoyl)-L-cysteine + CMP + H+ + Diphosphate  (cytosol)
   Genes: WP_057707030.1

54. Phosphopantothenoylcysteine decarboxylase, EC 4.1.1.36
   N-((R)-4-Phosphopantothenoyl)-L-cysteine + H+ => CO2 + Pantetheine 4'-phosphate  (cytosol)
   Genes: WP_057707030.1

55. Pantetheine-phosphate adenylyltransferase, EC 2.7.7.3
   ATP + H+ + Pantetheine 4'-phosphate => Dephospho-CoA + Diphosphate  (cytosol)
   Genes: WP_057707434.1

56. Dephospho-CoA kinase, EC 2.7.1.24
   ATP + Dephospho-CoA => ADP + CoA + H+  (cytosol)
   Genes: WP_057705957.1

57. NAD diphosphatase, EC 3.6.1.9
   H2O + NAD+ => AMP + 2 H+ + NMN  (cytosol)
   Genes: WP_057705199.1

58. Nicotinamide-nucleotide adenylyltransferase, EC 2.7.7.18
   ATP + H+ + NMN => NAD+ + Diphosphate  (cytosol)
   Genes: WP_057706142.1

59. NAD kinase, EC 2.7.1.23
   ATP + NAD+ => ADP + H+ + NADP+  (cytosol)
   Genes: WP_057706707.1

60. NAD nucleosidase, EC 3.5.1.-
   H2O + NAD+ => ADPribose + H+ + Nicotinamide  (cytosol)

61. Nicotinamidase, EC 3.5.1.19
   H2O + Nicotinamide => Nicotinate + Ammonium  (cytosol)
   Genes: WP_057707159.1 or WP_057707974.1

62. NADP phosphatase, EC 3.1.3.-
   H2O + NADP+ => NAD+ + Phosphate  (cytosol)

63. NAD synthase (nh3), EC 6.3.1.5
   ATP + Deamino-NAD+ + Ammonium => AMP + H+ + NAD+ + Diphosphate  (cytosol)
   Genes: WP_057706939.1

64. Naphthoate synthase, EC 4.1.3.36
   O-Succinylbenzoyl-CoA => CoA + 1,4-Dihydroxy-2-naphthoate  (cytosol)

65. D-alanine transaminase
   D-Alanine + Pyridoxal 5'-phosphate => Pyridoxamine 5'-phosphate + Pyruvate  (cytosol)
   Genes: WP_057707743.1

66. Hypothetical enyme, EC 3.1.3.74
   H2O + Pyridoxamine 5'-phosphate => Phosphate + Pyridoxamine  (cytosol)
   Genes: WP_057707582.1

67. Pyridoxamine 5'-phosphate oxidase, EC 1.4.3.5
   H2O + O2 + Pyridoxamine 5'-phosphate => Hydrogen peroxide + Ammonium + Pyridoxal 5'-phosphate  (cytosol)

68. Alanine transaminase
   L-Alanine + Pyridoxal 5'-phosphate => Pyridoxamine 5'-phosphate + Pyruvate  (cytosol)
   Genes: WP_057707743.1

69. 1-deoxy-D-xylulose 5-phosphate synthase, EC 2.2.1.7
   Glyceraldehyde 3-phosphate + H+ + Pyruvate => CO2 + 1-deoxy-D-xylulose 5-phosphate  (cytosol)
   Genes: WP_057707069.1

70. 1-deoxy-D-xylulose reductoisomerase, EC 1.1.1.267
   1-deoxy-D-xylulose 5-phosphate + H+ + NADPH => 2-C-methyl-D-erythritol 4-phosphate + NADP+  (cytosol)

71. 2-C-methyl-D-erythritol 4-phosphate cytidylyltransferase, EC 2.7.7.60
   2-C-methyl-D-erythritol 4-phosphate + CTP + H+ => 4-(cytidine 5'-diphospho)-2-C-methyl-D-erythritol + Diphosphate  (cytosol)

72. 4-(cytidine 5'-diphospho)-2-C-methyl-D-erythritol kinase, EC 2.7.1.148
   4-(cytidine 5'-diphospho)-2-C-methyl-D-erythritol + ATP => 2-phospho-4-(cytidine 5'-diphospho)-2-C-methyl-D-erythritol + ADP + H+  (cytosol)
   Genes: WP_057706536.1

73. 2-C-methyl-D-erythritol 2,4-cyclodiphosphate synthase, EC 4.6.1.12
   2-phospho-4-(cytidine 5'-diphospho)-2-C-methyl-D-erythritol => 2-C-methyl-D-erythritol 2,4-cyclodiphosphate + CMP  (cytosol)

74. Pyridoxal 5-phosphate phosphatase, EC 3.1.3.74
   H2O + Pyridoxal 5'-phosphate => Phosphate + Pyridoxal  (cytosol)
   Genes: WP_057705383.1 or WP_057705751.1 or WP_057706804.1 or WP_057707357.1 or WP_057707582.1 or WP_057707965.1

75. Pyridoxal kinase, EC 2.7.1.35
   ATP + Pyridoxal => ADP + H+ + Pyridoxal 5'-phosphate  (cytosol)

Genes: WP_057707357.1, WP_057707381.1, WP_057706571.1, WP_057707743.1, WP_021357815.1, WP_057706011.1, WP_057706536.1, WP_057706009.1, WP_057705416.1, WP_057707194.1, WP_057705337.1, WP_057707663.1, WP_057705205.1, WP_057705339.1, WP_057707019.1, WP_057707203.1, WP_057707206.1, WP_057705149.1, WP_057706731.1, WP_057705957.1, WP_057707356.1, WP_057707872.1, WP_057707069.1, WP_057707163.1, WP_057707281.1, WP_057707546.1, WP_057706162.1, WP_057706275.1, WP_057706484.1, WP_057705336.1, WP_057706708.1, WP_057707258.1, WP_057706190.1, WP_057706191.1, WP_057706759.1, WP_057705335.1, WP_057707582.1, WP_057707081.1, WP_057705199.1, WP_057706707.1, WP_057706939.1, WP_057706142.1, WP_057707159.1, WP_057707974.1, WP_057706242.1, WP_057707965.1, WP_057706724.1, WP_057707030.1, WP_057707434.1, WP_057705383.1, WP_057705751.1, WP_057706804.1, WP_057706008.1, WP_057706010.1, WP_057705613.1, WP_057706200.1, WP_057706192.1